Pyridoxine 5'-phosphate biosynthesis in Aquamicrobium aerolatum DSM 21857

Class: Cofactor biosynthesis. Proteins placed by automatic annotation (unreviewed entries).

Sub-pathway: pyridoxine 5'-phosphate from D-erythrose 4-phosphate
Step 4 of 5: 4-hydroxythreonine-4-phosphate dehydrogenase (EC 1.1.1.262). Genes: pdxA (SAMN03080618_01991, A0A1I3N844)
  4-(phosphooxy)-L-threonine + NAD(+) = 3-amino-2-oxopropyl phosphate + CO2 + NADH [RHEA:32275]
Step 5 of 5: pyridoxine 5'-phosphate synthase (EC 2.6.99.2). Genes: pdxJ (SAMN03080618_02748, A0A1I3QRX6)
  3-amino-2-oxopropyl phosphate + 1-deoxy-D-xylulose 5-phosphate = pyridoxine 5'-phosphate + phosphate + 2 H2O + H(+) [RHEA:15265]
